# miR-543 (seed AACAUUC)

Organism: Bos taurus
Source: TargetScanHuman 8.0
Method: default predictions from seed matches in 3' UTRs; a lower score predicts stronger repression; sites lie in this species' sequence aligned to the human 3' UTR, and genes are matched by the human symbol

Members: bta-miR-543 AAACAUUCGCGGUGCACUUCUU

Cumulative weighted context++ score -0.4 or lower (3):
CYP3A5, FBXO34, PMAIP1

Score from -0.4 to -0.2 (52):
- AC012215.1
- ASAH2 (N-acylsphingosine amidohydrolase 2)
- ASAH2B
- BLOC1S2 (biogenesis of lysosomal organelles complex 1 subunit 2)
- C20orf62
- CALB1 (calbindin 1)
- CDS1 (CDP-diacylglycerol synthase 1)
- CTDSPL (CTD small phosphatase like)
- DLX1 (distal-less homeobox 1)
- DNAJB14 (DnaJ heat shock protein family (Hsp40) member B14)
- EEF1A1 (eukaryotic translation elongation factor 1 alpha 1)
- EIF4A2 (eukaryotic translation initiation factor 4A2)
- ERAS (ES cell expressed Ras)
- FAM117A (family with sequence similarity 117 member A)
- FKBP4 (FKBP prolyl isomerase 4)
- FRRS1 (ferric chelate reductase 1)
- GPBP1 (GC-rich promoter binding protein 1)
- HS3ST3A1 (heparan sulfate-glucosamine 3-sulfotransferase 3A1)
- ID4 (inhibitor of DNA binding 4)
- IL1A (interleukin 1 alpha)
- INO80C (INO80 complex subunit C)
- LMO1 (LIM domain only 1)
- LMO3 (LIM domain only 3)
- LOC100847114 (protocadherin alpha-6)
- LRRC8D (leucine rich repeat containing 8 VRAC subunit D)
- MFN1 (mitofusin 1)
- NANP (N-acetylneuraminic acid phosphatase)
- NCK2 (NCK adaptor protein 2)
- PAWR (pro-apoptotic WT1 regulator)
- PCBP1 (poly(rC) binding protein 1)
- PCDHA13 (protocadherin alpha 13)
- POC1B-GALNT4
- PYURF (PIGY upstream open reading frame)
- RBM47 (RNA binding motif protein 47)
- RNF13 (ring finger protein 13)
- RNF141 (ring finger protein 141)
- RNF2 (ring finger protein 2)
- RSPO2 (R-spondin 2)
- RWDD2B (RWD domain containing 2B)
- SCOC (short coiled-coil protein)
- SCP2 (sterol carrier protein 2)
- SDF2L1 (stromal cell derived factor 2 like 1)
- SERPINI1 (serpin family I member 1)
- SH3GLB1 (SH3 domain containing GRB2 like, endophilin B1)
- SIRT1 (sirtuin 1)
- SRPK2 (SRSF protein kinase 2)
- STRBP (spermatid perinuclear RNA binding protein)
- TNFSF11 (TNF superfamily member 11)
- TSPAN7 (tetraspanin 7)
- UBE2M (ubiquitin conjugating enzyme E2 M)
- ZFAND5 (zinc finger AN1-type containing 5)
- ZNF106 (zinc finger protein 106)

Score weaker than -0.2, or not scored (655):
CREBBP, SLC25A53, RBFOX1, TNFSF15, C1GALT1, SLC25A33, EPM2AIP1, SNIP1, TOR1B, SAMD4A, AP4E1, PCDHA11, KMT2A, POLA2, PDE7A, SHANK3, TCERG1, CLPX, MGAT5, TOGARAM1, C12orf56, LPIN2, FOXD3, SUGP1, GMFB,
ZBTB43, YIPF6, SENP7, NIPBL, GABRB2, KCNS2, ZFHX4, ZBTB34, CBX5, SBF2, CHMP3, CLMN, HS6ST1, USP15, KLF3, FOXP2, EXOSC2, EIF5, PDS5B, ZBTB41, STYX, SMIM7, GSKIP, IPMK, PAK3,
SSX2IP, TMEM108, PKNOX2, TMEM170A, TNPO1, KIAA1432, EPS8, ANAPC16, SYNCRIP, ACVR2B, GPR3, KANSL2, PCDHA7, PPP2R2C, UBE2L3, KIF26B, PDE5A, CPEB2, AZIN1, ZNF507, FAM117B, ARL4A, MCFD2, TENT5C, TENM1,
GASK1A, EML5, PLG, FOXD1, KLF6, LHX9, MTHFD1L, HMGA2, PDE4D, MLF1, TMEM237, LCP1, HEG1, KIF4A, METAP2, TMEM242, MARCKS, UBR3, AP1AR, PCDHA6, ANO6, RABL3, ARMC8, PAK7, KLHL26,
MRPL22, TXLNA, GRAMD4, COL16A1, DENND5B, SACK1F, IL6ST, SS18L1, ZNF292, DCLK1, STT3B, FBXL3, ASXL3, CRK, GRM8, ZNF281, FOXB1, PCDHA8, BICD1, NKRF, RNF103-CHMP3, PRKAA2, CNNM2, RORA, HIPK2,
GALNT13, PDIK1L, BCL7A, ZC3H11A, GFPT1, LAMP5, FIGN, CCNJ, JAKMIP3, NFAT5, WNK3, NPTXR, KDM5A, CASK, BCKDHB, ARIH1, PRKG1, CUL4B, EPC2, MLLT6, CCN1, ATP6V1C1, TWIST1, HIC2, CAMK2G,
CDK14, CHRM3, FAM222A, KCNA3, ABR, TNFRSF11A, SLC25A12, RP2, FLRT2, MGA, BRK1, SEPTIN3, POGZ, PTGR3, LCA5, GFI1, BCL6B, MARVELD1, PBX3, FOXJ2, MAML2, BNC2, ELL, BHLHE41, MINAR1,
DGAT2, LGR4, GABRA1, UNKL, IQGAP2, TLNRD1, PIK3CA, TNS3, RTKN2, DYNC1LI2, ZBTB20, RSBN1, ATP1B2, TCIRG1, AGFG1, NEMP1, HMGN5, ARHGAP35, TRIM71, SEPT11, TAF9B, RBM18, GNG2, GPR183, USP38,
HNRNPU, YTHDF2, PCDHA4, HEPHL1, SYTL3, FZD4, DSTN, ANKRD50, RAB9A, SHISA9, SIX2, IGFBP4, ARL6, REPS2, CTDSPL2, CPD, FNDC3B, SLC12A5, ZDHHC2, NSUN3, HERPUD1, CAB39, MXI1, SLC35F1, FAM76A,
PEAK1, HECA, TRPM7, SURF2, NFATC2, SOS1, NR6A1, SCAI, IPO5, HSPA4L, PIK3CB, SP3, CD47, TLR5, ZNF704, UNC5D, PCYOX1, METTL9, ANKS1A, VAPB, SPCS2, ANKRD22, VKORC1L1, ZNF652, LRRC8A,
ZNF644, SRSF10, NALF2, FAXC, DR1, PCSK1, BTAF1, YIPF4, SLC38A4, NOL4, FRK, GUF1, GRM5, ENAH, SRI, ATXN3, IL10, SMIM14, VSX1, PWWP2A, ZCCHC14, NR1D2, HCN1, PCDHA5, CORO1C,
RORB, FOXP1, PCDHA12, C11orf87, C16orf95, QTMAN, ZNF664, MAF, SMC3, HGF, ANTXR2, ADGRB3, PJA2, SPOCK2, DNAJB5, KMT2E, UBE2W, EFR3B, LIF, RHOQ, SLC8A1, SYNE1, ERLIN1, BAZ2B, ASB15,
MSI2, SON, ELAVL4, PTEN, BTBD3, TRPM3, SEMA4C, KARS1, TMEM168, CYLD, TRABD2B, DDX3X, SLC35A4, DDI2, VAPA, ZZZ3, EIF1, SNAP25, SLC26A9, FHIP1A, CAND1, SPIN1, JDP2, BTG1, CNIH4,
HHIP, PCDHA3, PEG3, CYFIP1, SLC30A8, CASKIN2, TXNL1, SLC30A5, SIK2, NHSL3, PSPC1, EYA4, CBLB, OCLN, RAB2B, SLC16A6, DARS1, EMP1, LEPROTL1, E2F7, EIF2AK2, NR2C2, LRRN1, ADARB2, PKIA,
CPEB4, RBM23, UBXN2A, SIAE, PURB, VCAN, PDIA3, AKAP5, FBXO33, HEY2, SAMD4B, PHIP, TXLNB, MARK2, SCN2B, PPP1CB, GJB1, CILK1, SLITRK3, FAHD2A, FZD2, ZNF207, AP5M1, AHCY, CA5B,
SLC9A8, CELF2, SERTAD4, ZNF638, UNC119B, FGF12, OSBPL3, RNF115, STOX2, HSPA12A, GFRA1, TSC1, SMIM15, ABCD2, ZFY, KPNA4, LMTK2, TNRC6B, GALNT4, NPTN, ERVMER34-1, COPS2, ZBTB4, EPB41, ZNF451,
DMRTA2, MFAP3L, EMSY, KCND3, SCHIP1, APBA1, CLCC1, GJC1, DCUN1D1, KATNBL1, EEA1, USP14, WDR37, ACVR1C, LIN52, DDX46, NUP43, ERBB4, ETV3, ACAP2, ANKRD40, RAP2B, TLK2, NUMA1, ANKRD13C,
SAMD8, EXT2, AKAP6, BMP2, GRM1, MAPK1, KIAA1239, PPARGC1B, CEP41, TNIK, TMEM200C, ONECUT2, SOWAHA, PPARGC1A, LAYN, CCDC171, UBA2, CUL3, PRDM10, NCKAP1, LPP, KLHDC10, FMNL2, SLC23A2, GK5,
KRAS, SHC3, SLC16A12, PCDHAC1, DCP1A, SPATA13, DRGX, EN2, GAPVD1, CTNNA2, SF1, MELK, SNN, MRPL42, CTTNBP2NL, SMAD7, CHN1, FXR1, PCDHA10, SLC25A16, NUDT21, HNMT, YTHDC1, SLC5A3, SENP2,
PKNOX1, TPD52, RBM26, ATL2, ADAM9, KLHL38, SIRPA, ARHGAP44, RAP1A, KLHL15, SLC44A1, PBX1, C1QTNF7, C2orf68, IREB2, MCTS1, CYB5R4, CDH11, MAPK6, SDAD1, CEP85L, PCSK5, SPART, LIFR, CA12,
CDH2, TOB2, BIRC6, TTLL7, KLHL5, PCDHA9, TEAD1, PHOX2B, ERLIN2, CHN2, OSM, ZFX, EPG5, KLF7, HSPA13, MTCH2, PAPOLG, DBT, RAB21, KCNA4, AMER2, TMEM120B, APPBP2, G3BP1, SLAIN1,
MYSM1, IQCJ-SCHIP1, PTPRD, PLXNC1, CHSY3, CBL, HAPLN1, MSL2, SRSF7, SENP1, LRRK2, PTRH2, TCF7L2, CREBL2, TASP1, TTL, DMP1, PODXL, IL1RAPL1, TMEM106B, PCNP, PROX1, EEF2KMT, GNAQ, KREMEN1,
CLOCK, CADM1, UBA6, DYRK2, IMMT, NEGR1, GNAO1, DOCK11, CACNB4, ATRN, PIAS1, GRIK2, ZIC2, TCIM, NRXN3, MEIS2, IKZF3, CISD1, RBM27, LDLR, NMT2, RSRC2, PDXDC1, NPAS3, MFSD2A,
UBXN2B, ZNF703, SYPL2, NFIB, MTA1, RAB11A, ZNRF2, DDX52, MTF1, EIF4E3, ZSWIM1, C1QTNF3, SLC37A4, PTPN3, PCDHAC2, BACH2, DCP2, IPPK, DNAJB1, SPPL2A, SSR3, GPT2, THBS1, MAP7, HSPA6,
G6PC1, PCGF5, BEND4, RCHY1, CREBRF, USP45, TSPAN14, BHLHE40, RASAL2, CTBP2, CERS5, B3GALT1, PLAG1, TMEM151B, AHCTF1, DKK2, DMC1, ARID3B, FAM204A, PTGER3, ARL5A, METAP1, DNAL1, DNAJC5, CACNA2D1,
ARL5B, ARNT2, MTF2, SDK2, PRDM16, LIN7A, EYA3, EGR1, DMXL2, RASSF8, VCPIP1, KDM5B, INHBA, WDFY2, CEP15, TRIM13, MIDEAS, GREM1, PCDHA2, RALGAPA2, FNIP2, FLJ00388, RP11-178L8.4, GDF6, GCNT2,
FOXK2, TBC1D1, RGS7BP, CYP26B1, TOX
